# Tsf2
Organism: Drosophila melanogaster
Protein name: Transferrin 2

Receptors in cell-cell communication lists:
Octbeta2R (Octopamine receptor beta-2R): listed by FlyPhoneDB2; other; moderate rank; prediction